# Oxidative phosphorylation - Hydrogenophaga sp. SNF1
KEGG pathway hydr00190
Organism: Hydrogenophaga sp. SNF1 (Prokaryotes > Bacteria > Betaproteobacteria > Hydrogenophaga)
The steps and any description are KEGG's general ones. This genome's genes are matched to them by orthology.
Class: Metabolism > Energy metabolism

[Reactions]
  Succinate + Quinone => Fumarate + Hydroquinone. Quinone + Succinate <=> Hydroquinone + Fumarate (R02164, EC 1.3.5.1). Catalysed by succinate dehydrogenase flavoprotein subunit: sdhA (SOM08_16030); succinate dehydrogenase iron-sulfur subunit: SOM08_16035; succinate dehydrogenase cytochrome b subunit: sdhC (SOM08_16020); succinate dehydrogenase membrane anchor subunit: sdhD (SOM08_16025).
  Ubiquinone + NADH + H+ => Ubiquinol + NAD+. Ubiquinone + NADH + H+ + 4 H+ <=> Ubiquinol + NAD+ + 4 H+ (R11945, EC 7.1.1.2). Catalysed by NADH-quinone oxidoreductase subunit A: SOM08_15460; NADH-quinone oxidoreductase subunit B: SOM08_15455; NADH-quinone oxidoreductase subunit C: SOM08_15450; NADH-quinone oxidoreductase subunit D: SOM08_15445; NADH-quinone oxidoreductase subunit E: nuoE (SOM08_15440); NADH-quinone oxidoreductase subunit F: nuoF (SOM08_15435); NADH-quinone oxidoreductase subunit G: nuoG (SOM08_15430); NADH-quinone oxidoreductase subunit H: nuoH (SOM08_15425); NADH-quinone oxidoreductase subunit I: nuoI (SOM08_15420); NADH-quinone oxidoreductase subunit J: SOM08_15415; NADH-quinone oxidoreductase subunit K: nuoK (SOM08_15410); NADH-quinone oxidoreductase subunit L: nuoL (SOM08_15405); NADH-quinone oxidoreductase subunit M: SOM08_15400; NADH-quinone oxidoreductase subunit N: nuoN (SOM08_15395).

[Other genes on the map]
  SOM08_00480: NAD(P)/FAD-dependent oxidoreductase [K03885; EC 1.6.5.9]
  petA (SOM08_04575): (GenBank) ubiquinol-cytochrome c reductase iron-sulfur subunit [K00411; EC 7.1.1.8]
  SOM08_04580: cytochrome bc complex cytochrome b subunit [K00412]
  SOM08_04585: cytochrome c1 [K00413]
  cyoE (SOM08_16905): (GenBank) heme o synthase [K02257; EC 2.5.1.141]
  SOM08_16930: cytochrome c oxidase subunit 3 [K02276; EC 7.1.1.9]
  ctaD (SOM08_16950): (GenBank) cytochrome c oxidase subunit I [K02274; EC 7.1.1.9]
  coxB (SOM08_16955): (GenBank) cytochrome c oxidase subunit II [K02275; EC 7.1.1.9]
  SOM08_16940: cytochrome c oxidase assembly protein [K02258]
  SOM08_16910: COX15/CtaA family protein [K02259; EC 1.17.99.9]
  ccoN (SOM08_12880): (GenBank) cytochrome-c oxidase, cbb3-type subunit I [K00404; EC 7.1.1.9]
  ccoO (SOM08_12885): (GenBank) cytochrome-c oxidase, cbb3-type subunit II [K00405]
  SOM08_12890: cbb3-type cytochrome c oxidase subunit 3 [K00407]
  ccoP (SOM08_12895): (GenBank) cytochrome-c oxidase, cbb3-type subunit III [K00406]
  SOM08_05665: cytochrome ubiquinol oxidase subunit I [K00425; EC 7.1.1.7]
  SOM08_05660: cytochrome d ubiquinol oxidase subunit II [K00426; EC 7.1.1.7]
  SOM08_05775: c-type cytochrome [K08738]
  SOM08_12800: c-type cytochrome [K08738]
  atpA (SOM08_20980): (GenBank) F0F1 ATP synthase subunit alpha [K02111; EC 7.1.2.2, 7.2.2.1]
  atpD (SOM08_20970): (GenBank) F0F1 ATP synthase subunit beta [K02112; EC 7.1.2.2, 7.2.2.1]
  atpG (SOM08_20975): (GenBank) F0F1 ATP synthase subunit gamma [K02115]
  SOM08_20985: F0F1 ATP synthase subunit delta [K02113]
  SOM08_20965: F0F1 ATP synthase subunit epsilon [K02114]
  atpB (SOM08_21000): (GenBank) F0F1 ATP synthase subunit A [K02108]
  SOM08_20990: F0F1 ATP synthase subunit B [K02109]
  atpE (SOM08_03100): (GenBank) F0F1 ATP synthase subunit C [K02110]
  atpE (SOM08_20995): (GenBank) F0F1 ATP synthase subunit C [K02110]
  ppa (SOM08_12380): (GenBank) inorganic diphosphatase [K01507; EC 3.6.1.1]
  ppk1 (SOM08_09775): (GenBank) polyphosphate kinase 1 [K00937; EC 2.7.4.1]
  ppk2 (SOM08_10425): (GenBank) polyphosphate kinase 2 [K22468; EC 2.7.4.34]

[Compounds on the reference map, across all species]
H2O; ATP; NAD+; NADH; Oxygen; ADP; Orthophosphate; Diphosphate; Succinate; H+; Fumarate; Triphosphate

[Modules complete in this genome]
  Cytochrome c oxidase, cbb3-type (M00156)
  NADH:quinone oxidoreductase, prokaryotes (M00144)
  Succinate dehydrogenase, prokaryotes (M00149)
  Cytochrome bc1 complex respiratory unit (M00151)
  Cytochrome c oxidase, prokaryotes (M00155)
  F-type ATPase, prokaryotes and chloroplasts (M00157)
